A KEGG organism pathway
Organism: Caldilinea aerophila (Prokaryotes > Bacteria > Chloroflexota > Caldilinea)
Projected from a reference pathway through KEGG orthologs, so not all of it need apply to this organism.

[Reactions]
  3-Chloro-2-methyldienelactone => 3-Chloro-2-methylmaleylacetate. 3-Chloro-2-methyldienelactone + H2O <=> 3-Chloro-2-methylmaleylacetate (R09220, EC 3.1.1.45). Catalysed by carboxymethylenebutenolidase: CLDAP_13410.
  2-Chloro-5-methyl-cis-dienelactone => 2-Chloro-5-methylmaleylacetate. 2-Chloro-5-methyl-cis-dienelactone + H2O <=> 2-Chloro-5-methylmaleylacetate (R09222, EC 3.1.1.45). Catalysed by carboxymethylenebutenolidase: CLDAP_13410.

The pathway described above: Toluene degradation - Caldilinea aerophila
KEGG pathway cap00623
Class: Metabolism > Xenobiotics biodegradation and metabolism
